# Folate biosynthesis - Serratia nematodiphila
KEGG pathway snem00790
Organism: Serratia nematodiphila (Prokaryotes > Bacteria > Enterobacteria > Serratia)
Genes are placed on KEGG's reference pathway by orthology. The organism may not use every step.
Class: Metabolism > Metabolism of cofactors and vitamins

Tetrahydrofolate biosynthesis, GTP => THF (module M00126, complete in this genome)
Step 1: GTP => Formamidopyrimidine nucleoside triphosphate. GTP + H2O <=> Formamidopyrimidine nucleoside triphosphate (R00428, EC 3.5.4.16). Catalysed by GTP cyclohydrolase IA: folE (NLX84_07735); GTP cyclohydrolase IB: folE2 (NLX84_13220).
Step 2: Formamidopyrimidine nucleoside triphosphate => 2,5-Diaminopyrimidine nucleoside triphosphate. Formamidopyrimidine nucleoside triphosphate + H2O <=> 2,5-Diaminopyrimidine nucleoside triphosphate + Formate (R05046, EC 3.5.4.16). Catalysed by GTP cyclohydrolase IA: folE; GTP cyclohydrolase IB: folE2.
Step 3: 2,5-Diaminopyrimidine nucleoside triphosphate <=> 2,5-Diamino-6-(5'-triphosphoryl-3',4'-trihydroxy-2'-oxopentyl)-amino-4-oxopyrimidine (R05048, EC 3.5.4.16). Catalysed by GTP cyclohydrolase IA: folE; GTP cyclohydrolase IB: folE2.
Step 4: 2,5-Diamino-6-(5'-triphosphoryl-3',4'-trihydroxy-2'-oxopentyl)-amino-4-oxopyrimidine => 7,8-Dihydroneopterin 3'-triphosphate. 7,8-Dihydroneopterin 3'-triphosphate + H2O <=> 2,5-Diamino-6-(5'-triphosphoryl-3',4'-trihydroxy-2'-oxopentyl)-amino-4-oxopyrimidine (R04639, EC 3.5.4.16). Catalysed by GTP cyclohydrolase IA: folE; GTP cyclohydrolase IB: folE2.
Step 5: 7,8-Dihydroneopterin 3'-triphosphate => Dihydroneopterin phosphate. 7,8-Dihydroneopterin 3'-triphosphate + H2O <=> Dihydroneopterin phosphate + Diphosphate (R04638, EC 3.6.1.67). Catalysed by dihydroneopterin triphosphate diphosphatase: nudB (NLX84_14070).
Step 6: Dihydroneopterin phosphate => 7,8-Dihydroneopterin. Reaction R04621. No gene is listed for this step.
Alternative to steps 5-6: 7,8-Dihydroneopterin 3'-triphosphate => 7,8-Dihydroneopterin. 7,8-Dihydroneopterin 3'-triphosphate + 3 H2O <=> 7,8-Dihydroneopterin + 3 Orthophosphate (R04620, EC 3.1.3.1). Catalysed by alkaline phosphatase: phoA (NLX84_07590), NLX84_21740.
Step 7: 7,8-Dihydroneopterin => 6-(Hydroxymethyl)-7,8-dihydropterin. 7,8-Dihydroneopterin <=> Glycolaldehyde + 6-(Hydroxymethyl)-7,8-dihydropterin (R03504, EC 4.1.2.25). Catalysed by 7,8-dihydroneopterin aldolase/epimerase/oxygenase: folB (NLX84_21785).
Step 8: 6-(Hydroxymethyl)-7,8-dihydropterin => 6-Hydroxymethyl-7,8-dihydropterin diphosphate. ATP + 6-(Hydroxymethyl)-7,8-dihydropterin <=> AMP + 6-Hydroxymethyl-7,8-dihydropterin diphosphate (R03503, EC 2.7.6.3). Catalysed by 2-amino-4-hydroxy-6-hydroxymethyldihydropteridine diphosphokinase: folK (NLX84_20800).
Step 9: From the product of step 7: 6-(Hydroxymethyl)-7,8-dihydropterin => Dihydropteroate. 6-(Hydroxymethyl)-7,8-dihydropterin + 4-Aminobenzoate <=> Dihydropteroate + H2O (R03066, EC 2.5.1.15). Catalysed by dihydropteroate synthase: folP (NLX84_01930).
Step 10: From the product of step 8: 6-Hydroxymethyl-7,8-dihydropterin diphosphate => Dihydropteroate. 6-Hydroxymethyl-7,8-dihydropterin diphosphate + 4-Aminobenzoate <=> Diphosphate + Dihydropteroate (R03067, EC 2.5.1.15). Catalysed by dihydropteroate synthase: folP.
Step 11: Dihydropteroate => Dihydrofolate. ATP + Dihydropteroate + L-Glutamate <=> ADP + Orthophosphate + Dihydrofolate (R02237, EC 6.3.2.12, 6.3.2.17). Catalysed by dihydrofolate synthase / folylpolyglutamate synthase: folC (NLX84_17280).
Step 12: Dihydrofolate <=> Tetrahydrofolate. Tetrahydrofolate + NAD+ <=> Dihydrofolate + NADH + H+ (R00936, EC 1.5.1.3). Catalysed by dihydrofolate reductase: folA (NLX84_03270); dihydromonapterin reductase / dihydrofolate reductase: folM (NLX84_13030). Alternatively: Tetrahydrofolate + NADP+ <=> Dihydrofolate + NADPH + H+ (R00939, EC 1.5.1.3). Catalysed by dihydrofolate reductase: folA; dihydromonapterin reductase / dihydrofolate reductase: folM.

PreQ1 biosynthesis, GTP => 7-Aminomethyl-7-deazaguanine (module M00988, complete in this genome)
Step 1: GTP => Formamidopyrimidine nucleoside triphosphate. Reaction R00428 (folE, folE2), as in step 1 of module M00126.
Step 2: Formamidopyrimidine nucleoside triphosphate => 2,5-Diaminopyrimidine nucleoside triphosphate. Reaction R05046 (folE, folE2), as in step 2 of module M00126.
Step 3: 2,5-Diaminopyrimidine nucleoside triphosphate => 2,5-Diamino-6-(5'-triphosphoryl-3',4'-trihydroxy-2'-oxopentyl)-amino-4-oxopyrimidine. Reaction R05048 (folE, folE2), as in step 3 of module M00126.
Step 4: 2,5-Diamino-6-(5'-triphosphoryl-3',4'-trihydroxy-2'-oxopentyl)-amino-4-oxopyrimidine => 7,8-Dihydroneopterin 3'-triphosphate. Reaction R04639 (folE, folE2), as in step 4 of module M00126.
Step 5: 7,8-Dihydroneopterin 3'-triphosphate => 6-Carboxy-5,6,7,8-tetrahydropterin. 7,8-Dihydroneopterin 3'-triphosphate + H2O <=> 6-Carboxy-5,6,7,8-tetrahydropterin + Acetaldehyde + Triphosphate (R09959, EC 4.1.2.50). Catalysed by 6-pyruvoyltetrahydropterin/6-carboxytetrahydropterin synthase: queD (NLX84_03700).
Step 6: 6-Carboxy-5,6,7,8-tetrahydropterin => 7-Carboxy-7-carbaguanine. 6-Carboxy-5,6,7,8-tetrahydropterin <=> 7-Carboxy-7-carbaguanine + Ammonia (R10002, EC 4.3.99.3). Catalysed by 7-carboxy-7-deazaguanine synthase: queE (NLX84_03695).
Step 7: 7-Carboxy-7-carbaguanine => 7-Cyano-7-carbaguanine. 2 ATP + Ammonia + 7-Carboxy-7-carbaguanine <=> 2 AMP + 2 Diphosphate + 7-Cyano-7-carbaguanine (R09978, EC 6.3.4.20). Catalysed by 7-cyano-7-deazaguanine synthase: queC (NLX84_05130).
Step 8: 7-Cyano-7-carbaguanine => 7-Aminomethyl-7-carbaguanine. 7-Aminomethyl-7-carbaguanine + 2 NADP+ <=> 7-Cyano-7-carbaguanine + 2 NADPH + 2 H+ (R07605, EC 1.7.1.13). Catalysed by 7-cyano-7-deazaguanine reductase: queF (NLX84_19740), queF (NLX84_21490).

Molybdenum cofactor biosynthesis, GTP => molybdenum cofactor (module M00880, complete in this genome)
Step 1: GTP => (8S)-3',8-Cyclo-7,8-dihydroguanosine 5'-triphosphate. GTP + S-Adenosyl-L-methionine + Reduced acceptor <=> (8S)-3',8-Cyclo-7,8-dihydroguanosine 5'-triphosphate + 5'-Deoxyadenosine + L-Methionine + Acceptor (R09394, EC 4.1.99.22). Catalysed by GTP 3',8-cyclase: moaA (NLX84_06450).
Step 2: (8S)-3',8-Cyclo-7,8-dihydroguanosine 5'-triphosphate => Precursor Z. (8S)-3',8-Cyclo-7,8-dihydroguanosine 5'-triphosphate + H2O <=> Precursor Z + Diphosphate (R11372, EC 4.6.1.17). Catalysed by cyclic pyranopterin monophosphate synthase: moaC (NLX84_06460).
Step 3: Precursor Z => Molybdopterin. Precursor Z + 2 Thiocarboxy-[sulfur-carrier protein] <=> Molybdopterin + 2 Sulfur-carrier protein (R09395, EC 2.8.1.12). Catalysed by molybdopterin synthase catalytic subunit: moaE (NLX84_06470).
Step 4: Molybdopterin => Adenylated molybdopterin. ATP + Molybdopterin <=> Diphosphate + Adenylated molybdopterin (R09726, EC 2.7.7.75). Catalysed by molybdopterin adenylyltransferase: moaB (NLX84_06455); molybdopterin adenylyltransferase: mog (NLX84_03145).
Step 5: Adenylated molybdopterin => Molybdoenzyme molybdenum cofactor. Adenylated molybdopterin + Molybdate <=> Molybdoenzyme molybdenum cofactor + AMP + H2O (R09735, EC 2.10.1.1). Catalysed by molybdopterin molybdotransferase: moeA (NLX84_07670).

Further reactions
GTP => 2,5-Diamino-6-(5-phospho-D-ribosylamino)pyrimidin-4(3H)-one. GTP + 4 H2O <=> Formate + 2,5-Diamino-6-(5-phospho-D-ribosylamino)pyrimidin-4(3H)-one + 2 Orthophosphate (R00425, EC 3.5.4.25). Catalysed by GTP cyclohydrolase II: ribA (NLX84_13415).
7,8-Dihydroneopterin 3'-triphosphate => 6-Pyruvoyltetrahydropterin. 7,8-Dihydroneopterin 3'-triphosphate <=> 6-Pyruvoyltetrahydropterin + Triphosphate (R04286, EC 4.2.3.12). Catalysed by 6-pyruvoyltetrahydropterin/6-carboxytetrahydropterin synthase: queD.
7,8-Dihydroneopterin 3'-triphosphate <=> 7,8-Dihydromonapterin 3'-triphosphate (R11082, EC 5.1.99.7). Catalysed by D-erythro-7,8-dihydroneopterin triphosphate epimerase: folX (NLX84_17230).
7,8-Dihydroneopterin => 7,8-Dihydroxanthopterin. 7,8-Dihydroneopterin + Oxygen <=> 7,8-Dihydroxanthopterin + Formate + Glycolaldehyde (R11037, EC 1.13.11.81). Catalysed by 7,8-dihydroneopterin aldolase/epimerase/oxygenase: folB.
7,8-Dihydroneopterin <=> 7,8-Dihydromonapterin (R11073, EC 5.1.99.8). Catalysed by 7,8-dihydroneopterin aldolase/epimerase/oxygenase: folB.
7,8-Dihydromonapterin => 5,6,7,8-Tetrahydromonapterin. 5,6,7,8-Tetrahydromonapterin + NADP+ <=> 7,8-Dihydromonapterin + NADPH + H+ (R11019, EC 1.5.1.50). Catalysed by dihydromonapterin reductase / dihydrofolate reductase: folM.
4-(beta-D-Ribofuranosyl)aniline 5'-phosphate + 6-Hydroxymethyl-7,8-dihydropterin diphosphate => N-[(7,8-Dihydropterin-6-yl)methyl]-4-(beta-D-ribofuranosyl)aniline 5'-phosphate. 6-Hydroxymethyl-7,8-dihydropterin diphosphate + 4-(beta-D-Ribofuranosyl)aniline 5'-phosphate <=> N-[(7,8-Dihydropterin-6-yl)methyl]-4-(beta-D-ribofuranosyl)aniline 5'-phosphate + Diphosphate (R10339, EC 2.5.1.105). Catalysed by 7,8-dihydropterin-6-yl-methyl-4-(beta-D-ribofuranosyl)aminobenzene 5'-phosphate synthase: NLX84_24960.
Dihydrofolate <=> Folate. Dihydrofolate + NAD+ <=> Folate + NADH + H+ (R02235, EC 1.5.1.3). Catalysed by dihydrofolate reductase: folA.
Folate => Tetrahydrofolate. Tetrahydrofolate + 2 NAD+ <=> Folate + 2 NADH + 2 H+ (R00937, EC 1.5.1.3). Catalysed by dihydrofolate reductase: folA.
Tetrahydrofolate <=> THF-L-glutamate. ATP + Tetrahydrofolate + L-Glutamate <=> ADP + Orthophosphate + THF-L-glutamate (R00942, EC 6.3.2.17). Catalysed by dihydrofolate synthase / folylpolyglutamate synthase: folC.
Folate => Tetrahydrofolate. Tetrahydrofolate + 2 NADP+ <=> Folate + 2 NADPH + 2 H+ (R00940, EC 1.5.1.3). Catalysed by dihydrofolate reductase: folA.
Dihydrofolate <=> Folate. Dihydrofolate + NADP+ <=> Folate + NADPH + H+ (R02236, EC 1.5.1.3). Catalysed by dihydrofolate reductase: folA.
7,8-Dihydrobiopterin => Tetrahydrobiopterin. Tetrahydrobiopterin + NADP+ <=> 7,8-Dihydrobiopterin + NADPH + H+ (R11765, EC 1.5.1.3). Catalysed by dihydrofolate reductase: folA.
Molybdoenzyme molybdenum cofactor => Guanylyl molybdenum cofactor. Molybdoenzyme molybdenum cofactor + GTP <=> Guanylyl molybdenum cofactor + Diphosphate (R11581, EC 2.7.7.77). Catalysed by molybdenum cofactor guanylyltransferase: mobA (NLX84_24725).
Molybdoenzyme molybdenum cofactor => Cytidylyl molybdenum cofactor. Molybdoenzyme molybdenum cofactor + CTP <=> Cytidylyl molybdenum cofactor + Diphosphate (R11582, EC 2.7.7.76). Catalysed by molybdenum cofactor cytidylyltransferase: NLX84_20935.
Chorismate => 4-Amino-4-deoxychorismate. Chorismate + L-Glutamine <=> 4-Amino-4-deoxychorismate + L-Glutamate (R01716, EC 2.6.1.85). Catalysed by para-aminobenzoate synthetase component II: NLX84_23275; para-aminobenzoate synthetase component I: pabB (NLX84_14230).
4-Amino-4-deoxychorismate => 4-Aminobenzoate. 4-Amino-4-deoxychorismate <=> 4-Aminobenzoate + Pyruvate (R05553, EC 4.1.3.38). Catalysed by 4-amino-4-deoxychorismate lyase: pabC (NLX84_09415).
THF-polyglutamate <=> THF-polyglutamate. ATP + THF-polyglutamate(n) + L-Glutamate <=> ADP + Orthophosphate + THF-polyglutamate(n+1) (R04241, EC 6.3.2.17). Catalysed by dihydrofolate synthase / folylpolyglutamate synthase: folC.

Modules complete in this genome
Tetrahydrofolate biosynthesis, GTP => THF (M00126)
Molybdenum cofactor biosynthesis, GTP => molybdenum cofactor (M00880)
PreQ1 biosynthesis, GTP => 7-Aminomethyl-7-deazaguanine (M00988)
